Organism: Sphaerobolus stellatus SS14. Proteins placed by automatic annotation (unreviewed entries).

Other members. Genes: M422DRAFT_187293 (A0A0C9U7I4), M422DRAFT_59827 (A0A0C9US51), M422DRAFT_778879 (A0A0C9VFA0)

Pathway: sphingolipid metabolism (lipid metabolism) in Sphaerobolus stellatus SS14.
